Riboflavin metabolism in Mycobacterium mantenii DSM 45255
Subsystem of EMBL GEMs Mycobacterium mantenii DSM 45255, a genome-scale metabolic model of Mycobacterium mantenii DSM 45255. It holds 3 reactions and 4 genes.
The model file names no subsystems; reactions are grouped by the subsystem or pathway that their identifiers have in BiGG, VMH, KEGG or MetaCyc, so a group may be only a fragment of its pathway.

- FMN + H2O → Phosphate + Riboflavin in the cytosol. ACP1 FMN (EC 3.1.3.2), encoded by WP_083098846.1.
- GTP + 3 H2O → Formate + 2 H+ + Diphosphate + 2 5 Diamino 6 hydroxy 4 5 phosphoribosylamino pyrimidine in the cytosol. GTP cyclohydrolase II, encoded by WP_083094779.1 or WP_083096033.1.
- H+ + H2O + 2 5 Diamino 6 hydroxy 4 5 phosphoribosylamino pyrimidine → 5-Amino-6-(5'-phosphoribosylamino)uracil + Ammonium in the cytosol. Diaminohydroxyphosphoribosylaminopyrimidine deaminase, encoded by WP_083094798.1.